1-deoxy-D-xylulose 5-phosphate biosynthesis in Massilia eburnea

Class: Metabolic intermediate biosynthesis. Proteins placed by automatic annotation (unreviewed entries).

Sub-pathway: 1-deoxy-D-xylulose 5-phosphate from D-glyceraldehyde 3-phosphate and pyruvate
Step 1 of 1: 1-deoxy-D-xylulose-5-phosphate synthase (EC 2.2.1.7). Genes: dxs (GM658_18260, A0A6L6QLI0)
  D-glyceraldehyde 3-phosphate + pyruvate + H(+) = 1-deoxy-D-xylulose 5-phosphate + CO2 [RHEA:12605]
